# Alkalosis

Organism: Mus musculus
Source: Rat Genome Database disease ontology annotations
Evidence codes: ISO sequence orthology

A pathological condition that removes acid or adds base to the body fluids.

Genes annotated directly (4):
- Agt (angiotensinogen): ISO from CTD PMID:7182184
- Slc12a1 (solute carrier family 12, member 1): ISO from ClinVar PMID:19096086
- Slc4a1 (solute carrier family 4 (anion exchanger), member 1): ISO PMID:10600930
- Slc4a2 (solute carrier family 4 (anion exchanger), member 2): ISO PMID:17367404

Further genes annotated to more specific terms (2):
Las1l, Sars2

Identifier: DOID:9007331
Synonyms: Alkaloses
Parent terms: is a Acid-Base Imbalance
Child terms with annotated genes: HUPRA Syndrome (1); Respiratory Alkalosis (1)
